A KEGG organism pathway
Organism: Aeromonas rivipollensis (Prokaryotes > Bacteria > other Gammaproteobacteria > Aeromonas)
Derived from the reference map by orthology, which does not show that the pathway is active here.

Reaction sequence 1:
(1) L-Glutamate => 4-Aminobutanoate. L-Glutamate <=> 4-Aminobutanoate + CO2 (R00261, EC 4.1.1.15). Catalysed by glutamate decarboxylase: C7N77_00070.
(2) 4-Aminobutanoate <=> Succinate semialdehyde. 4-Aminobutanoate + 2-Oxoglutarate <=> Succinate semialdehyde + L-Glutamate (R01648, EC 2.6.1.19). Catalysed by 4-aminobutyrate aminotransferase / (S)-3-amino-2-methylpropionate transaminase / 5-aminovalerate transaminase: gabT (C7N77_10030).
(3) Succinate semialdehyde => Succinate. Succinate semialdehyde + NAD+ + H2O <=> Succinate + NADH + H+ (R00713, EC 1.2.1.16). Catalysed by succinate-semialdehyde dehydrogenase / glutarate-semialdehyde dehydrogenase: C7N77_10035. Alternatively: Succinate semialdehyde + NADP+ + H2O <=> Succinate + NADPH + H+ (R00714, EC 1.2.1.16, 1.2.1.79). Catalysed by succinate-semialdehyde dehydrogenase / glutarate-semialdehyde dehydrogenase: C7N77_10035.

Further reactions:
Acetyl-CoA <=> Acetoacetyl-CoA. 2 Acetyl-CoA <=> CoA + Acetoacetyl-CoA (R00238, EC 2.3.1.9). Catalysed by acetyl-CoA C-acetyltransferase: C7N77_14725.
(S)-3-Hydroxy-3-methylglutaryl-CoA => Acetoacetate + Acetyl-CoA. (S)-3-Hydroxy-3-methylglutaryl-CoA <=> Acetyl-CoA + Acetoacetate (R01360, EC 4.1.3.4). Catalysed by hydroxymethylglutaryl-CoA lyase: C7N77_15190.
Acetoacetate <=> Acetoacetyl-CoA. Succinyl-CoA + Acetoacetate <=> Succinate + Acetoacetyl-CoA (R00410, EC 2.8.3.5). Catalysed by 3-oxoacid CoA-transferase subunit A: C7N77_12275; 3-oxoacid CoA-transferase subunit B: C7N77_12280.
Acetoacetate => Acetoacetyl-CoA. ATP + Acetoacetate + CoA <=> AMP + Diphosphate + Acetoacetyl-CoA (R01357, EC 6.2.1.16). Catalysed by acetoacetyl-CoA synthetase: C7N77_04675.
Succinate <=> Fumarate. Quinone + Succinate <=> Hydroquinone + Fumarate (R02164, EC 1.3.5.1). Catalysed by succinate dehydrogenase flavoprotein subunit: C7N77_15730; succinate dehydrogenase iron-sulfur subunit: sdhB (C7N77_15725); succinate dehydrogenase cytochrome b subunit: C7N77_15740; succinate dehydrogenase membrane anchor subunit: sdhD (C7N77_15735); succinate dehydrogenase flavoprotein subunit: C7N77_19430; succinate dehydrogenase iron-sulfur subunit: C7N77_19435; succinate dehydrogenase subunit C: C7N77_19440; succinate dehydrogenase subunit D: C7N77_19445.
Pyruvate => (S)-2-Acetolactate. (S)-2-Acetolactate + CO2 <=> 2 Pyruvate (R00226, EC 2.2.1.6). Catalysed by acetolactate synthase I/II/III large subunit: C7N77_04925, C7N77_07990; acetolactate synthase I/III small subunit: C7N77_08000; acetolactate synthase II small subunit: C7N77_04930.
(R)-Acetoin <=> (R,R)-Butane-2,3-diol. (R,R)-Butane-2,3-diol + NAD+ <=> (R)-Acetoin + NADH + H+ (R02946, EC 1.1.1.4). Catalysed by meso-butanediol dehydrogenase / (S,S)-butanediol dehydrogenase / diacetyl reductase: C7N77_05755.
Diacetyl => (R)-Acetoin. (R)-Acetoin + NAD+ <=> Diacetyl + NADH + H+ (R02855, EC 1.1.1.303). Catalysed by meso-butanediol dehydrogenase / (S,S)-butanediol dehydrogenase / diacetyl reductase: C7N77_05755.
Diacetyl => (S)-Acetoin. Diacetyl + NADH + H+ <=> (S)-Acetoin + NAD+ (R09078, EC 1.1.1.304). Catalysed by meso-butanediol dehydrogenase / (S,S)-butanediol dehydrogenase / diacetyl reductase: C7N77_05755.
(S)-Acetoin <=> (S,S)-Butane-2,3-diol. (S,S)-Butane-2,3-diol + NAD+ <=> (S)-Acetoin + NADH + H+ (R03707, EC 1.1.1.76). Catalysed by meso-butanediol dehydrogenase / (S,S)-butanediol dehydrogenase / diacetyl reductase: C7N77_05755.
Pyruvate => Acetyl-CoA. 2 Reduced ferredoxin + Acetyl-CoA + CO2 + 2 H+ <=> 2 Oxidized ferredoxin + Pyruvate + CoA (R01196, EC 1.2.7.1). Catalysed by pyruvate-ferredoxin/flavodoxin oxidoreductase: nifJ (C7N77_18365).
Butanal => Butanoyl-CoA. Butanal + CoA + NAD+ <=> Butanoyl-CoA + NADH + H+ (R01172, EC 1.2.1.10). Catalysed by acetaldehyde dehydrogenase / alcohol dehydrogenase: C7N77_16960.
Crotonoyl-CoA => Butanoyl-CoA. Butanoyl-CoA + NAD+ <=> Crotonoyl-CoA + NADH + H+ (R01171, EC 1.3.1.44). Catalysed by enoyl-[acyl-carrier protein] reductase / trans-2-enoyl-CoA reductase (NAD+): C7N77_03870, C7N77_17030.
Crotonoyl-CoA <=> (S)-3-Hydroxybutanoyl-CoA. (S)-3-Hydroxybutanoyl-CoA <=> Crotonoyl-CoA + H2O (R03026, EC 4.2.1.17). Catalysed by 3-hydroxyacyl-CoA dehydrogenase / enoyl-CoA hydratase / 3-hydroxybutyryl-CoA epimerase: fadJ (C7N77_14655); 3-hydroxyacyl-CoA dehydrogenase / enoyl-CoA hydratase / 3-hydroxybutyryl-CoA epimerase / enoyl-CoA isomerase: fadB (C7N77_04670).
(S)-3-Hydroxybutanoyl-CoA <=> Acetoacetyl-CoA. (S)-3-Hydroxybutanoyl-CoA + NAD+ <=> Acetoacetyl-CoA + NADH + H+ (R01975, EC 1.1.1.35). Catalysed by 3-hydroxyacyl-CoA dehydrogenase / enoyl-CoA hydratase / 3-hydroxybutyryl-CoA epimerase: fadJ; 3-hydroxyacyl-CoA dehydrogenase / enoyl-CoA hydratase / 3-hydroxybutyryl-CoA epimerase / enoyl-CoA isomerase: fadB.
(S)-3-Hydroxybutanoyl-CoA <=> (R)-3-Hydroxybutanoyl-CoA (R03276, EC 5.1.2.3). Catalysed by 3-hydroxyacyl-CoA dehydrogenase / enoyl-CoA hydratase / 3-hydroxybutyryl-CoA epimerase: fadJ; 3-hydroxyacyl-CoA dehydrogenase / enoyl-CoA hydratase / 3-hydroxybutyryl-CoA epimerase / enoyl-CoA isomerase: fadB.
(R)-3-Hydroxybutanoyl-CoA <=> Acetoacetyl-CoA. (R)-3-Hydroxybutanoyl-CoA + NADP+ <=> Acetoacetyl-CoA + NADPH + H+ (R01977, EC 1.1.1.36). Catalysed by acetoacetyl-CoA reductase: C7N77_13105.
(R)-3-Hydroxybutanoyl-CoA <=> Poly-beta-hydroxybutyrate. n (R)-3-Hydroxybutanoyl-CoA <=> Poly-beta-hydroxybutyrate + n CoA (R04254, EC 2.3.1.304). Catalysed by poly[(R)-3-hydroxyalkanoate] polymerase subunit PhaC: C7N77_13460.
meso-2,3-Butanediol <=> (R)-Acetoin. meso-2,3-Butanediol + NAD+ <=> (R)-Acetoin + NADH + H+ (R10505, EC 1.1.1.-). Catalysed by meso-butanediol dehydrogenase / (S,S)-butanediol dehydrogenase / diacetyl reductase: C7N77_05755.

Name of this pathway: Butanoate metabolism - Aeromonas rivipollensis
KEGG pathway arv00650
Class: Metabolism > Carbohydrate metabolism

Modules complete in this genome:
GABA (gamma-Aminobutyrate) shunt (M00027)
